# Valine, leucine and isoleucine degradation - Thermoplasma volcanium
KEGG pathway tvo00280
Organism: Thermoplasma volcanium (Prokaryotes > Archaea > Thermoplasmatota > Thermoplasma)
Projected from a reference pathway through KEGG orthologs, so not all of it need apply to this organism.
Class: Metabolism > Amino acid metabolism

## Reactions
Enzyme N6-(dihydrolipoyl)lysine => Enzyme N6-(lipoyl)lysine. Enzyme N6-(dihydrolipoyl)lysine + NAD+ <=> Enzyme N6-(lipoyl)lysine + NADH + H+ (R07618, EC 1.8.1.4). Catalysed by dihydrolipoyl dehydrogenase: TVG0102621, TVG1458424.
3-Methylbutanoyl-CoA => 3-Methylcrotonyl-CoA. 3-Methylbutanoyl-CoA + FAD <=> 3-Methylcrotonyl-CoA + FADH2 (R04095, EC 1.3.8.4, 1.3.8.7). Catalysed by acyl-CoA dehydrogenase: TVG1371752; isovaleryl-CoA dehydrogenase: TVG1333406.
(R)-Methylmalonyl-CoA <=> Succinyl-CoA (R00833, EC 5.4.99.2). Catalysed by methylmalonyl-CoA mutase, N-terminal domain: TVG0789597; methylmalonyl-CoA mutase, C-terminal domain: TVG0790006.
4-Methyl-2-oxopentanoate => 3-Methylbutanoyl-CoA. 4-Methyl-2-oxopentanoate + CoA + 2 Oxidized ferredoxin <=> 3-Methylbutanoyl-CoA + CO2 + 2 Reduced ferredoxin + H+ (R08566, EC 1.2.7.7). Catalysed by 2-oxoisovalerate ferredoxin oxidoreductase beta subunit: TVG0872869.
(S)-2-Methylbutanoyl-CoA => 2-Methylbut-2-enoyl-CoA. (S)-2-Methylbutanoyl-CoA + Acceptor <=> 2-Methylbut-2-enoyl-CoA + Reduced acceptor (R03172, EC 1.3.8.7). Catalysed by acyl-CoA dehydrogenase: TVG1371752.
2-Methylacetoacetyl-CoA => Propanoyl-CoA + Acetyl-CoA. Propanoyl-CoA + Acetyl-CoA <=> CoA + 2-Methylacetoacetyl-CoA (R00927, EC 2.3.1.16). Catalysed by acetyl-CoA acyltransferase: TVG1370641.
Acetyl-CoA <=> Acetoacetyl-CoA. 2 Acetyl-CoA <=> CoA + Acetoacetyl-CoA (R00238, EC 2.3.1.16, 2.3.1.9). Catalysed by acetyl-CoA C-acetyltransferase: TVG0067506, TVG0142182, TVG0643747, TVG1323003; acetyl-CoA acyltransferase: TVG1370641.
Acetyl-CoA + Acetoacetyl-CoA => (S)-3-Hydroxy-3-methylglutaryl-CoA. (S)-3-Hydroxy-3-methylglutaryl-CoA + CoA <=> Acetyl-CoA + H2O + Acetoacetyl-CoA (R01978, EC 2.3.3.10). Catalysed by hydroxymethylglutaryl-CoA synthase: TVG0141026.
2-Methylpropanoyl-CoA => 2-Methylprop-2-enoyl-CoA. 2-Methylpropanoyl-CoA + Acceptor <=> 2-Methylprop-2-enoyl-CoA + Reduced acceptor (R02661, EC 1.3.8.7). Catalysed by acyl-CoA dehydrogenase: TVG1371752.
(S)-3-Hydroxyisobutyrate <=> (S)-Methylmalonate semialdehyde. (S)-3-Hydroxyisobutyrate + NAD+ <=> (S)-Methylmalonate semialdehyde + NADH + H+ (R05066, EC 1.1.1.31). Catalysed by 3-hydroxyisobutyrate dehydrogenase: TVG0242719.
3-Methyl-2-oxobutanoic acid => 2-Methylpropanoyl-CoA. 3-Methyl-2-oxobutanoic acid + CoA + 2 Oxidized ferredoxin <=> 2-Methylpropanoyl-CoA + CO2 + 2 Reduced ferredoxin + H+ (R07160, EC 1.2.7.7). Catalysed by 2-oxoisovalerate ferredoxin oxidoreductase beta subunit: TVG0872869.
(S)-3-Methyl-2-oxopentanoic acid => (S)-2-Methylbutanoyl-CoA. (S)-3-Methyl-2-oxopentanoic acid + CoA + 2 Oxidized ferredoxin <=> (S)-2-Methylbutanoyl-CoA + CO2 + 2 Reduced ferredoxin + H+ (R08567, EC 1.2.7.7). Catalysed by 2-oxoisovalerate ferredoxin oxidoreductase beta subunit: TVG0872869.
